Methionine and cysteine metabolism in Cutibacterium acnes PA 30 2 L1
Subsystem of AGORA2 Cutibacterium acnes PA 30 2 L1, a genome-scale metabolic model of Cutibacterium acnes PA 30 2 L1, version 2.01. It holds 9 reactions and 10 genes.

1. S-adenosylhomocysteine nucleosidase reversible, EC 3.2.2.9
   S-Adenosyl-L-homocysteine + H2O ⇌ Adenine + S-Ribosyl-L-homocysteine  (cytosol)
   Genes: Cutibacterium_acnes_PA_30_2_L1__.RAST.CDS.1147 and Cutibacterium_acnes_PA_30_2_L1__.RAST.CDS.1147

2. S-ribosylhomocysteine cleavage enzyme, EC 4.4.1.21
   S-Ribosyl-L-homocysteine → 4,5-dihydroxy-2,3-pentanedione + L-homocysteine  (cytosol)
   Genes: Cutibacterium_acnes_PA_30_2_L1__.RAST.CDS.474 or Cutibacterium_acnes_PA_30_2_L1__.RAST.CDS.469

3. homoserine O-trans-acetylase, EC 2.3.1.31
   Acetyl-CoA + L-homoserine ⇌ O-Acetyl-L-homoserine + CoA  (cytosol)
   Genes: Cutibacterium_acnes_PA_30_2_L1__.RAST.CDS.1276

4. L-methionine-S-oxide reductase, reversible, EC 1.8.4.13, 1.8.4.14
   L-Methionine Sulfoxide + Reduced thioredoxin ⇌ H2O + L-methionine + Oxidized thioredoxin  (cytosol)
   Genes: Cutibacterium_acnes_PA_30_2_L1__.RAST.CDS.599

5. Methionine Adenosyltransferase, EC 2.5.1.6
   ATP + H2O + L-methionine → S-Adenosyl-L-methionine + phosphate + Diphosphate  (cytosol)
   Genes: Cutibacterium_acnes_PA_30_2_L1__.RAST.CDS.1250 or Cutibacterium_acnes_PA_30_2_L1__.RAST.CDS.1675

6. cysteine synthase (Thiosulfate), EC 2.5.1.47
   O-Acetyl-L-serine + Reduced thioredoxin + thiosulfate(2-) ⇌ Acetate + L-cysteine + H+ + Sulfite + Oxidized thioredoxin  (cytosol)
   Genes: Cutibacterium_acnes_PA_30_2_L1__.RAST.CDS.1018

7. Serine acetyltransferase (EC 2.3.1.30)
   Acetyl-CoA + L-serine → O-Acetyl-L-serine + CoA  (cytosol)
   Genes: Cutibacterium_acnes_PA_30_2_L1__.RAST.CDS.1868

8. cysteine synthase, EC 2.5.1.47
   O-Acetyl-L-serine + Hydrogen sulfide → Acetate + L-cysteine + H+  (cytosol)
   Genes: Cutibacterium_acnes_PA_30_2_L1__.RAST.CDS.1018

9. L-Serine Ammonia-Lyase Ec:4.3.1.17
   L-serine → Ammonium + Pyruvate  (cytosol)
   Genes: Cutibacterium_acnes_PA_30_2_L1__.RAST.CDS.418 and Cutibacterium_acnes_PA_30_2_L1__.RAST.CDS.418

Genes: Cutibacterium_acnes_PA_30_2_L1__.RAST.CDS.1147, Cutibacterium_acnes_PA_30_2_L1__.RAST.CDS.1018, Cutibacterium_acnes_PA_30_2_L1__.RAST.CDS.1276, Cutibacterium_acnes_PA_30_2_L1__.RAST.CDS.1250, Cutibacterium_acnes_PA_30_2_L1__.RAST.CDS.1675, Cutibacterium_acnes_PA_30_2_L1__.RAST.CDS.599, Cutibacterium_acnes_PA_30_2_L1__.RAST.CDS.474, Cutibacterium_acnes_PA_30_2_L1__.RAST.CDS.469, Cutibacterium_acnes_PA_30_2_L1__.RAST.CDS.1868, Cutibacterium_acnes_PA_30_2_L1__.RAST.CDS.418